# beta-Alanine metabolism - Desulfobulbus oligotrophicus
KEGG pathway dog00410
Organism: Desulfobulbus oligotrophicus (Prokaryotes > Bacteria > Thermodesulfobacteriota > Desulfobulbus)
Projected from a reference pathway through KEGG orthologs, so not all of it need apply to this organism.
Class: Metabolism > Metabolism of other amino acids

Reactions
Propanoyl-CoA <=> Propenoyl-CoA. Electron-transferring flavoprotein + Propanoyl-CoA <=> Reduced electron-transferring flavoprotein + Propenoyl-CoA (R04432, EC 1.3.8.1). Catalysed by butyryl-CoA dehydrogenase: HP555_06885.
beta-Alanine => Pantothenate. ATP + (R)-Pantoate + beta-Alanine <=> AMP + Diphosphate + Pantothenate (R02473, EC 6.3.2.1). Catalysed by pantoate--beta-alanine ligase: HP555_13545.
